Nutrient uptake > nitrogen assimilation > systemic nitrogen signalling > CEP-receptor kinase (CEPR)
Cenchrus purpureus, MapMan bin assignment (PLAZA 5.0)

Identifier: 25.1.1.2
Parent bin: Nutrient uptake > nitrogen assimilation > systemic nitrogen signalling

Genes assigned to this bin (6):
GWHGAORA034403, GWHGAORA014743, GWHGAORA042471, GWHGAORA045590, GWHGAORA064456, GWHGAORA034475
